One subsystem of EMBL GEMs Solibacillus silvestris DSM 12223, a genome-scale metabolic model of Solibacillus silvestris DSM 12223: 21 reactions and 13 genes.
The model file names no subsystems; reactions are grouped by the subsystem or pathway that their identifiers have in BiGG, VMH, KEGG or MetaCyc, so a group may be only a fragment of its pathway.

1. Homoserine O trans acetylase, EC 2.3.1.31
   Acetyl-CoA + L-Homoserine ⇌ CoA + O Acetyl L homoserine  (cytosol)
   Genes: WP_008406255.1 or WP_014823882.1

2. O acetylhomoserine  thiol  lyase, EC 2.5.1.49
   Hydrogen sulfide + O Acetyl L homoserine → Acetate + H+ + L-Homocysteine  (cytosol)
   Genes: WP_008403707.1 or WP_008406255.1

3. Methionine synthase, EC 2.1.1.13
   5-Methyltetrahydrofolate + L-Homocysteine → H+ + L-Methionine + 5,6,7,8-Tetrahydrofolate  (cytosol)
   Genes: WP_008403755.1 or WP_008405253.1 or WP_008408495.1

4. Methionine adenosyltransferase, EC 2.5.1.6
   ATP + H2O + L-Methionine → S-Adenosyl-L-methionine + Phosphate + Diphosphate  (cytosol)
   Genes: WP_008408155.1

5. Cytosine 5 methyltransferase, EC 2.1.1.37
   S-Adenosyl-L-methionine + Cytosine ⇌ S-Adenosyl-L-homocysteine + H+ + 5-Methylcytosine  (cytosol)

6. S-adenosylhomocysteine nucleosidase, EC 3.2.2.9
   S-Adenosyl-L-homocysteine + H2O → Adenine + S-Ribosyl-L-homocysteine  (cytosol)
   Genes: WP_008407635.1

7. S-ribosylhomocysteine cleavage enzyme, EC 4.4.1.21
   S-Ribosyl-L-homocysteine → 4,5-dihydroxy-2,3-pentanedione + L-Homocysteine  (cytosol)
   Genes: WP_008408062.1

8. 4,5-dihydroxy-2,3-pentanedione cyclization (spontaneous)
   4,5-dihydroxy-2,3-pentanedione → (2R,4S)-2-methyl-2,4-dihydroxydihydrofuran-3-one  (cytosol)
   Genes: none (spontaneous)

9. (2R,4S)-2-methyl-2,3,3,4-tetrahydroxytetrahydrofuran synthesis (spontaneous)
   H2O + (2R,4S)-2-methyl-2,4-dihydroxydihydrofuran-3-one → (2R,4S)-2-methyl-2,3,3,4-tetrahydroxytetrahydrofuran  (cytosol)
   Genes: none (spontaneous)

10. METS, EC 2.1.1.13
   5-Methyltetrahydrofolate + L-Homocysteine → L-Methionine + 5,6,7,8-Tetrahydrofolate  (cytosol)
   Genes: WP_008405253.1 or WP_008408495.1

11. Methionine g lyase, EC 4.4.1.11
   H2O + L-Methionine → 2-Oxobutanoate + Ammonium + Methanethiol  (cytosol)
   Genes: WP_008407590.1

12. Methionine oxidation (spontaneous)
   Hydrogen peroxide + L-Methionine → H2O + L-Methionine Sulfoxide  (cytosol)
   Genes: none (spontaneous)

13. L-methionine-S-oxide reductase, EC 1.8.4.14
   L-Methionine Sulfoxide + Reduced thioredoxin → H2O + L-Methionine + Oxidized thioredoxin  (cytosol)
   Genes: WP_008407294.1

14. Methionine oxidation 2 (spontaneous)
   Hydrogen peroxide + L-Methionine → H2O + L-methionine-R-sulfoxide  (cytosol)
   Genes: none (spontaneous)

15. L-methionine-R-sulfoxide reductase, EC 1.8.4.14
   L-methionine-R-sulfoxide + Reduced thioredoxin → H2O + L-Methionine + Oxidized thioredoxin  (cytosol)
   Genes: WP_008407294.1

16. Homoserine O-succinyltransferase, EC 2.3.1.46
   L-Homoserine + Succinyl-CoA → CoA + O-Succinyl-L-homoserine  (cytosol)
   Genes: WP_014823882.1

17. O-succinylhomoserine lyase (L-cysteine), EC 2.5.1.48
   L-Cysteine + O-Succinyl-L-homoserine → L-Cystathionine + H+ + Succinate  (cytosol)
   Genes: WP_008406255.1

18. Cystathionine b-lyase, EC 4.4.1.8
   L-Cystathionine + H2O → L-Homocysteine + Ammonium + Pyruvate  (cytosol)
   Genes: WP_008408842.1

19. O succinylhomoserine lyase  H2S, EC 2.5.1.-, 2.5.1.48
   Hydrogen sulfide + O-Succinyl-L-homoserine → L-Homocysteine + Succinate  (cytosol)
   Genes: WP_008403688.1

20. O-succinylhomoserine lyase (H2S), EC 2.5.1.48
   Hydrogen sulfide + O-Succinyl-L-homoserine → H+ + L-Homocysteine + Succinate  (cytosol)
   Genes: WP_008406255.1

21. O succinylhomoserine lyase  elimination   reversible, EC 4.2.99.9
   H2O + O-Succinyl-L-homoserine → 2-Oxobutanoate + H+ + Ammonium + Succinate  (cytosol)
   Genes: WP_008403688.1

Subsystem: Methionine Metabolism